Thymidylate biosynthesis in Lederbergia lenta NCTC4824

Genome GCF_900478165.1 (Bacilli); 3 of 7 orthologous groups present.

- Dut2, Dimeric dUTPase (COG4508; EC 3.6.1.23): DQN84_RS06935 (WP_066136977.1, 163 aa)
- ThyA, Thymidylate synthase (COG0207; EC 2.1.1.45): DQN84_RS09785 (WP_066137976.1, 264 aa)
- Tmk, Thymidylate kinase (COG0125; EC 2.7.4.9): DQN84_RS00160 (WP_066146120.1, 212 aa)
Not found in this genome: NrdD (COG1328), Dcd (COG0717), Dut (COG0756), ThyX (COG1351)
